Non-homologous end-joining - Rhizobium acidisoli
KEGG pathway rad03450
Organism: Rhizobium acidisoli (Prokaryotes > Bacteria > Alphaproteobacteria > Rhizobium)
Genes are placed on KEGG's reference pathway by orthology. The organism may not use every step.
Class: Genetic Information Processing > Replication and repair

Genes
  CO657_01445: Ku protein [K10979]
  CO657_01450: Ku protein [K10979]
  CO657_30370: Ku protein [K10979]
  CO657_30375: Ku protein [K10979]
  CO657_19795: ATP-dependent DNA ligase [K01971; EC 6.5.1.1]
  CO657_22870: ATP-dependent DNA ligase [K01971; EC 6.5.1.1]
  CO657_23625: ATP-dependent DNA ligase [K01971; EC 6.5.1.1]
  ligD (CO657_29205): DNA ligase D [K01971; EC 6.5.1.1]
  CO657_29310: ATP-dependent DNA ligase [K01971; EC 6.5.1.1]
  CO657_30040: DNA ligase [K01971; EC 6.5.1.1]
  CO657_31135: ATP-dependent DNA ligase [K01971; EC 6.5.1.1]
